N-acetylneuraminate degradation in Enterocloster bolteae 90A9

Class: Amino-sugar metabolism. Proteins placed by automatic annotation (unreviewed entries).

Sub-pathway: D-fructose 6-phosphate from N-acetylneuraminate
Step 3 of 5: N-acylglucosamine-6-phosphate 2-epimerase (EC 5.1.3.9). Genes: nanE (HMPREF1085_04701, R0BBR7), nanE (HMPREF1085_04865, R0BPV5), nanE (HMPREF1085_00788, R0C680)
  an N-acyl-D-glucosamine 6-phosphate = an N-acyl-D-mannosamine 6-phosphate [RHEA:23932]
Step 5 of 5: glucosamine-6-phosphate deaminase (EC 3.5.99.6). Genes: nagB (HMPREF1085_04262, R0BTZ7)
  alpha-D-glucosamine 6-phosphate + H2O = beta-D-fructose 6-phosphate + NH4(+) [RHEA:12172]
